One subsystem of EMBL GEMs Thalassotalea agarivorans DSM 19706, a genome-scale metabolic model of Thalassotalea agarivorans DSM 19706: 33 reactions and 26 genes.
The model file names no subsystems; reactions are grouped by the subsystem or pathway that their identifiers have in BiGG, VMH, KEGG or MetaCyc, so a group may be only a fragment of its pathway.

reaction | equation | compartment | EC | gene rule | PMID
Arsenate reductase | Arsenate + 2 Reduced glutathione → Arsenite + Oxidized glutathione + H2O | cytosol | 1.20.4.1 | WP_093330101.1 | -
Calcium / sodium antiporter (1:1) | Calcium [cytosol] + Sodium [periplasm] ⇌ Sodium [cytosol] + Calcium [periplasm] | several | - | WP_093329154.1 or WP_093330236.1 | -
Chloride transport out via proton antiport (2:1) (periplasm) | H+ [cytosol] + 2 Chloride [periplasm] → 2 Chloride [cytosol] + H+ [periplasm] | several | - | WP_093332329.1 | -
Cobalt (Co+2) transport out via proton antiport (periplasm) | Co2+ [cytosol] + H+ [periplasm] → H+ [cytosol] + Co2+ [periplasm] | several | - | WP_093327366.1 or WP_093332044.1 | -
Cyanide sulfurtransferase (periplasmic) | Hydrogen cyanide + Thiosulfate → H+ + Sulfite + Thiocyanate | periplasm | 2.8.1.1 | WP_093327943.1 or WP_093330075.1 | -
Iron (III) transport via ABC system (periplasm to cytoplasm) | ATP [cytosol] + H2O [cytosol] + Fe3+ [periplasm] → ADP [cytosol] + Fe3+ [cytosol] + H+ [cytosol] + Phosphate [cytosol] | several | 3.6.3.30 | WP_093327996.1 and WP_093327998.1 and WP_093328063.1 | -
Fe-enterobactin transport via ABC system (periplasm) | ATP [cytosol] + H2O [cytosol] + Fe-enterobactin [periplasm] → ADP [cytosol] + Fe-enterobactin [cytosol] + H+ [cytosol] + Phosphate [cytosol] | several | 3.6.3.34 | - | -
Fe-enterobactin reduction (Fe(III)-unloading) | 2 Fe-enterobactin + Reduced FMN → 2 Enterochelin + 2 Fe2+ + FMN + 2 H+ | cytosol | - | - | -
Iron (Fe+2) transport out via proton antiport (periplasm) | Fe2+ [cytosol] + H+ [periplasm] → H+ [cytosol] + Fe2+ [periplasm] | several | - | WP_093332044.1 | -
Iron (II) transport via ABC system (periplasm) | ATP [cytosol] + H2O [cytosol] + Fe2+ [periplasm] → ADP [cytosol] + Fe2+ [cytosol] + H+ [cytosol] + Phosphate [cytosol] | several | - | WP_093331258.1 | -
Fe-enterobactin reduction (Fe(III)-unloading) | 2 Fe-enterobactin + Reduced riboflavin → 2 Enterochelin + 2 Fe2+ + 2 H+ + Riboflavin | cytosol | - | - | -
Enterochelin transport (secretion periplasm) | Enterochelin [periplasm] + H+ [periplasm] → H+ [cytosol] + Enterochelin [extracellular space] | several | - | WP_093332099.1 | -
Mercury (Hg+2) transport out via proton antiport (periplasm) | Hg2+ [cytosol] + H+ [periplasm] → H+ [cytosol] + Hg2+ [periplasm] | several | - | WP_093332044.1 | -
Magnesium (Mg+2) ABC transporter (ubtake, periplasm) | ATP [cytosol] + H2O [cytosol] + Magnesium [periplasm] → ADP [cytosol] + H+ [cytosol] + Magnesium [cytosol] + Phosphate [cytosol] | several | 3.6.3.2 | WP_093330261.1 | -
Manganese (Mn+2) transport out via proton antiport (periplasm) | Mn2+ [cytosol] + H+ [periplasm] → H+ [cytosol] + Mn2+ [periplasm] | several | - | WP_093327366.1 or WP_093332044.1 | -
Molybdate transport via ABC system (periplasm) | ATP [cytosol] + H2O [cytosol] + Molybdate [periplasm] → ADP [cytosol] + H+ [cytosol] + Molybdate [cytosol] + Phosphate [cytosol] | several | 3.6.3.29 | - | -
Sodium proton antiporter (H:NA is 1.5) (periplasm) | 2 Sodium [cytosol] + 3 H+ [periplasm] → 3 H+ [cytosol] + 2 Sodium [periplasm] | several | - | WP_093328257.1 | -
Sodium proton antiporter (H:NA is 2) (periplasm) | Sodium [cytosol] + 2 H+ [periplasm] → 2 H+ [cytosol] + Sodium [periplasm] | several | - | WP_093327427.1 | -
Sodium transport out via proton antiport (cytoplasm to periplasm) | Sodium [cytosol] + H+ [periplasm] → H+ [cytosol] + Sodium [periplasm] | several | - | WP_093328027.1 | -
Ammonia reversible transport (periplasm) | Ammonium [periplasm] ⇌ Ammonium [cytosol] | several | - | none (spontaneous) | -
Nickle (Ni+2) transport out via proton antiport (periplasm) | Nickel [cytosol] + H+ [periplasm] → H+ [cytosol] + Nickel [periplasm] | several | - | WP_093327366.1 or WP_093332044.1 | -
NO transport (diffusion) | Nitric oxide [periplasm] ⇌ Nitric oxide [cytosol] | several | - | none (spontaneous) | -
O2 transport via diffusion (periplasm) | O2 [periplasm] ⇌ O2 [cytosol] | several | - | none (spontaneous) | -
Phosphate transport via ABC system (uptake, periplasm) | ATP [cytosol] + H2O [cytosol] + Phosphate [periplasm] → ADP [cytosol] + H+ [cytosol] + 2 Phosphate [cytosol] | several | 3.6.3.27 | WP_093327040.1 and WP_093327221.1 and WP_093327223.1 and WP_093327617.1 | -
Salmochelin S4 Fe III transport via ABC system periplasm | ATP [cytosol] + H2O [cytosol] + Salmochelin-S4-Fe-III [periplasm] → ADP [cytosol] + H+ [cytosol] + Phosphate [cytosol] + Salmochelin-S4-Fe-III [cytosol] | several | - | - | -
Salmochelin S4 Fe III reduction Fe III unloading | Reduced riboflavin + 2 Salmochelin-S4-Fe-III → 2 Fe2+ + 2 H+ + Riboflavin + 2 Salmochelin-S4 | cytosol | - | - | -
Salmochelin S4 transport secretion periplasm | H+ [periplasm] + Salmochelin-S4 [periplasm] → H+ [cytosol] + Salmochelin-S4 [extracellular space] | several | - | - | -
Sulfate transport via ABC system (periplasm) | ATP [cytosol] + H2O [cytosol] + Sulfate [periplasm] → ADP [cytosol] + H+ [cytosol] + Phosphate [cytosol] + Sulfate [cytosol] | several | 3.6.3.25 | - | -
Zinc (Zn+2) transport out via proton antiport (periplasm) | Zinc [cytosol] + H+ [periplasm] → H+ [cytosol] + Zinc [periplasm] | several | - | WP_093327366.1 or WP_093332044.1 | -
Cadmium (Cd+2) transport out via proton antiport (periplasm) | Cadmium [cytosol] + H+ [periplasm] → H+ [cytosol] + Cadmium [periplasm] | several | - | WP_093327366.1 or WP_093332044.1 | -
Cadmium (+2) transport in via permease (no H+) | Cadmium [periplasm] → Cadmium [cytosol] | several | - | - | -
Potassium transport in via proton symport (periplasm) | H+ [periplasm] + Potassium [periplasm] → H+ [cytosol] + Potassium [cytosol] | several | - | WP_093330796.1 or (WP_093327476.1 and WP_093330796.1) or (WP_093330786.1 and WP_093330796.1) or (WP_093327476.1 and WP_093330786.1 and WP_093330796.1) | -
Potassium transport out via proton antiport (periplasm) | Potassium [cytosol] + H+ [periplasm] → H+ [cytosol] + Potassium [periplasm] | several | - | WP_093328027.1 or WP_093328138.1 or WP_093331156.1 | -

Genes: WP_093330101.1, WP_093329154.1, WP_093330236.1, WP_093327366.1, WP_093332044.1, WP_093332329.1, WP_093327943.1, WP_093330075.1, WP_093331258.1, WP_093327996.1, WP_093327998.1, WP_093328063.1, WP_093332099.1, WP_093330796.1, WP_093327476.1, WP_093330786.1, WP_093328027.1, WP_093328138.1, WP_093331156.1, WP_093330261.1, WP_093328257.1, WP_093327427.1, WP_093327040.1, WP_093327221.1, WP_093327223.1, WP_093327617.1

Subsystem: Inorganic Ion Transport and Metabolism